pentose phosphate pathway (oxidative branch) I

Organism: Prunus avium
Source: SweetcherryCyc enzyme list, placed on PMN pathways by enzyme name (computationally predicted pathway/genome database)

Steps:
1. D-glucopyranose 6-phosphate + NADP+ => 6-phospho D-glucono-1,5-lactone + NADPH + H+ (EC 1.1.1.49; GLU6PDEHYDROG-RXN)
   enzyme: NADP+-dependent glucose-6-phosphate dehydrogenase, encoded by PAV_SC0004827.1_G090.1.MK, PAV_SC0000157.1_G630.1.MK, PAV_SC0001240.1_G020.1.MK, PAV_SC0000555.1_G170.1.MK
2. 6-phospho D-glucono-1,5-lactone + H2O => H+ + D-gluconate 6-phosphate (EC 3.1.1.31; 6PGLUCONOLACT-RXN)
   enzyme: 6-phosphogluconolactonase, encoded by PAV_SC0000138.1_G910.1.MK, PAV_SC0000176.1_G110.1.MK
3. D-gluconate 6-phosphate + NADP+ => D-ribulose 5-phosphate + CO2 + NADPH (EC 1.1.1.44; RXN-9952)
   enzyme: 6-phosphogluconate dehydrogenase, decarboxylating, encoded by PAV_SC0000051.1_G060.1.MK, PAV_SC0000869.1_G060.1.MK

Genes (8): G6PD4, PAV_SC0000157.1_G630.1.MK, PAV_SC0001240.1_G020.1.MK, G6PD2, PAV_SC0000138.1_G910.1.MK, PAV_SC0000176.1_G110.1.MK, PAV_SC0000051.1_G060.1.MK, PAV_SC0000869.1_G060.1.MK

Identifier: OXIDATIVEPENT-PWY
Pathway class: Pentose Phosphate Pathways
Part of: pentose phosphate pathway
Linked pathways: D-ribulose 5-phosphate -> pentose phosphate pathway (non-oxidative branch); D-gluconate 6-phosphate -> Entner-Doudoroff shunt
Evidence in the reference record: experimental

Summary (from the reference record of this pathway):
General Information: The pentose phosphate pathway is an alternative way of oxidizing glucose. This oxidation is coupled with NADPH synthesis. The pathway has two primary reaction sequences: the pentose phosphate pathway (oxidative branch) I and the pentose phosphate pathway (non-oxidative branch). In the former (the branch represented here), β-D-glucose 6-phosphate is oxidized to D-ribulose 5-phosphate; this step is the source of reducing equivalents for biosynthesis reactions in the shape of NADPH. The subsequent non-oxidative portion represents a series of transaldolase and transketolase reactions, in which D-ribulose 5-phosphate is converted into β-D-fructofuranose 6-phosphate and D-glyceraldehyde 3-phosphate. As a result this pathway is a source of reducing power and is also important for the conversion of hexoses to pentoses. This pathway is usually understood to be cytosolic. However, it was shown in spinach that the complete set of pentose phosphate pathway enzymes could be found in the chloroplasts of leaf cells, whereas only enzymes covering the first two steps of the pathway could be found in the cytosol [PMID 12228497].
